# gene18815-v1.0-hybrid targets

Organism: Fragaria vesca
Source: PlantRegMap
Method: promoter scan with the factor's binding motif, no further support

Genes with the motif in their promoter (508):
gene00137-v1.0-hybrid, gene00162-v1.0-hybrid, gene00256-v1.0-hybrid, gene00259-v1.0-hybrid, gene00289-v1.0-hybrid, gene00317-v1.0-hybrid, gene00396-v1.0-hybrid, gene00410-v1.0-hybrid, gene00431-v1.0-hybrid, gene00552-v1.0-hybrid, gene00624-v1.0-hybrid, gene00697-v1.0-hybrid, gene00889-v1.0-hybrid, gene00900-v1.0-hybrid, gene01034-v1.0-hybrid, gene01044-v1.0-hybrid, gene01224-v1.0-hybrid, gene01300-v1.0-hybrid, gene01301-v1.0-hybrid, gene01544-v1.0-hybrid, gene01545-v1.0-hybrid, gene01777-v1.0-hybrid, gene01802-v1.0-hybrid, gene01850-v1.0-hybrid, gene01859-v1.0-hybrid,
gene01904-v1.0-hybrid, gene01920-v1.0-hybrid, gene01958-v1.0-hybrid, gene01968-v1.0-hybrid, gene02002-v1.0-hybrid, gene02054-v1.0-hybrid, gene02090-v1.0-hybrid, gene02143-v1.0-hybrid, gene02194-v1.0-hybrid, gene02226-v1.0-hybrid, gene02371-v1.0-hybrid, gene02466-v1.0-hybrid, gene02474-v1.0-hybrid, gene02603-v1.0-hybrid, gene02639-v1.0-hybrid, gene02689-v1.0-hybrid, gene03101-v1.0-hybrid, gene03119-v1.0-hybrid, gene03155-v1.0-hybrid, gene03170-v1.0-hybrid, gene03202-v1.0-hybrid, gene03225-v1.0-hybrid, gene03228-v1.0-hybrid, gene03415-v1.0-hybrid, gene03554-v1.0-hybrid,
gene03592-v1.0-hybrid, gene03606-v1.0-hybrid, gene03647-v1.0-hybrid, gene03652-v1.0-hybrid, gene03721-v1.0-hybrid, gene03785-v1.0-hybrid, gene03791-v1.0-hybrid, gene03852-v1.0-hybrid, gene03859-v1.0-hybrid, gene03929-v1.0-hybrid, gene03945-v1.0-hybrid, gene03946-v1.0-hybrid, gene03963-v1.0-hybrid, gene04171-v1.0-hybrid, gene04340-v1.0-hybrid, gene04454-v1.0-hybrid, gene04486-v1.0-hybrid, gene04821-v1.0-hybrid, gene04849-v1.0-hybrid, gene05101-v1.0-hybrid, gene05121-v1.0-hybrid, gene05125-v1.0-hybrid, gene05175-v1.0-hybrid, gene05287-v1.0-hybrid, gene05288-v1.0-hybrid,
gene05301-v1.0-hybrid, gene05403-v1.0-hybrid, gene05429-v1.0-hybrid, gene05563-v1.0-hybrid, gene05783-v1.0-hybrid, gene05864-v1.0-hybrid, gene05936-v1.0-hybrid, gene05969-v1.0-hybrid, gene05972-v1.0-hybrid, gene06856-v1.0-hybrid, gene07360-v1.0-hybrid, gene07382-v1.0-hybrid, gene07390-v1.0-hybrid, gene07404-v1.0-hybrid, gene07482-v1.0-hybrid, gene07483-v1.0-hybrid, gene07490-v1.0-hybrid, gene07511-v1.0-hybrid, gene07526-v1.0-hybrid, gene07548-v1.0-hybrid, gene07564-v1.0-hybrid, gene07599-v1.0-hybrid, gene07677-v1.0-hybrid, gene07723-v1.0-hybrid, gene07753-v1.0-hybrid,
gene07777-v1.0-hybrid, gene08006-v1.0-hybrid, gene08041-v1.0-hybrid, gene08044-v1.0-hybrid, gene08076-v1.0-hybrid, gene08107-v1.0-hybrid, gene08616-v1.0-hybrid, gene08677-v1.0-hybrid, gene08721-v1.0-hybrid, gene08742-v1.0-hybrid, gene08743-v1.0-hybrid, gene08802-v1.0-hybrid, gene08824-v1.0-hybrid, gene08852-v1.0-hybrid, gene08855-v1.0-hybrid, gene08957-v1.0-hybrid, gene08958-v1.0-hybrid, gene09018-v1.0-hybrid, gene09036-v1.0-hybrid, gene09138-v1.0-hybrid, gene09201-v1.0-hybrid, gene09285-v1.0-hybrid, gene09352-v1.0-hybrid, gene09368-v1.0-hybrid, gene09395-v1.0-hybrid,
gene09441-v1.0-hybrid, gene09456-v1.0-hybrid, gene09481-v1.0-hybrid, gene09612-v1.0-hybrid, gene09997-v1.0-hybrid, gene09998-v1.0-hybrid, gene10036-v1.0-hybrid, gene10068-v1.0-hybrid, gene10087-v1.0-hybrid, gene10148-v1.0-hybrid, gene10164-v1.0-hybrid, gene10277-v1.0-hybrid, gene10306-v1.0-hybrid, gene10618-v1.0-hybrid, gene10659-v1.0-hybrid, gene10666-v1.0-hybrid, gene10737-v1.0-hybrid, gene10809-v1.0-hybrid, gene10836-v1.0-hybrid, gene10864-v1.0-hybrid, gene11145-v1.0-hybrid, gene11194-v1.0-hybrid, gene11223-v1.0-hybrid, gene11348-v1.0-hybrid, gene11564-v1.0-hybrid,
gene11565-v1.0-hybrid, gene11574-v1.0-hybrid, gene11647-v1.0-hybrid, gene11648-v1.0-hybrid, gene11678-v1.0-hybrid, gene11687-v1.0-hybrid, gene11741-v1.0-hybrid, gene11796-v1.0-hybrid, gene11820-v1.0-hybrid, gene11872-v1.0-hybrid, gene11959-v1.0-hybrid, gene11982-v1.0-hybrid, gene12110-v1.0-hybrid, gene12111-v1.0-hybrid, gene12112-v1.0-hybrid, gene12248-v1.0-hybrid, gene12250-v1.0-hybrid, gene12267-v1.0-hybrid, gene12298-v1.0-hybrid, gene12365-v1.0-hybrid, gene12367-v1.0-hybrid, gene12438-v1.0-hybrid, gene12690-v1.0-hybrid, gene12691-v1.0-hybrid, gene12735-v1.0-hybrid,
gene12837-v1.0-hybrid, gene12914-v1.0-hybrid, gene12934-v1.0-hybrid, gene12977-v1.0-hybrid, gene12985-v1.0-hybrid, gene13015-v1.0-hybrid, gene13021-v1.0-hybrid, gene13033-v1.0-hybrid, gene13408-v1.0-hybrid, gene13425-v1.0-hybrid, gene13446-v1.0-hybrid, gene13519-v1.0-hybrid, gene13533-v1.0-hybrid, gene13535-v1.0-hybrid, gene13574-v1.0-hybrid, gene13669-v1.0-hybrid, gene13710-v1.0-hybrid, gene13723-v1.0-hybrid, gene13729-v1.0-hybrid, gene13735-v1.0-hybrid, gene13783-v1.0-hybrid, gene13909-v1.0-hybrid, gene13922-v1.0-hybrid, gene14091-v1.0-hybrid, gene14093-v1.0-hybrid,
gene14225-v1.0-hybrid, gene14296-v1.0-hybrid, gene14333-v1.0-hybrid, gene14355-v1.0-hybrid, gene14436-v1.0-hybrid, gene14478-v1.0-hybrid, gene14489-v1.0-hybrid, gene14559-v1.0-hybrid, gene14637-v1.0-hybrid, gene14652-v1.0-hybrid, gene14690-v1.0-hybrid, gene14733-v1.0-hybrid, gene14865-v1.0-hybrid, gene14866-v1.0-hybrid, gene14934-v1.0-hybrid, gene14980-v1.0-hybrid, gene15012-v1.0-hybrid, gene15021-v1.0-hybrid, gene15039-v1.0-hybrid, gene15307-v1.0-hybrid, gene15316-v1.0-hybrid, gene15400-v1.0-hybrid, gene15422-v1.0-hybrid, gene15492-v1.0-hybrid, gene15498-v1.0-hybrid,
gene15560-v1.0-hybrid, gene15561-v1.0-hybrid, gene15723-v1.0-hybrid, gene15755-v1.0-hybrid, gene15827-v1.0-hybrid, gene15841-v1.0-hybrid, gene15883-v1.0-hybrid, gene15898-v1.0-hybrid, gene15917-v1.0-hybrid, gene15959-v1.0-hybrid, gene16116-v1.0-hybrid, gene16183-v1.0-hybrid, gene16206-v1.0-hybrid, gene16212-v1.0-hybrid, gene16303-v1.0-hybrid, gene16394-v1.0-hybrid, gene16460-v1.0-hybrid, gene16484-v1.0-hybrid, gene16486-v1.0-hybrid, gene16524-v1.0-hybrid, gene16586-v1.0-hybrid, gene16588-v1.0-hybrid, gene16790-v1.0-hybrid, gene16808-v1.0-hybrid, gene16915-v1.0-hybrid,
gene17088-v1.0-hybrid, gene17316-v1.0-hybrid, gene17365-v1.0-hybrid, gene17595-v1.0-hybrid, gene17596-v1.0-hybrid, gene17668-v1.0-hybrid, gene17692-v1.0-hybrid, gene17727-v1.0-hybrid, gene17773-v1.0-hybrid, gene17856-v1.0-hybrid, gene17984-v1.0-hybrid, gene18011-v1.0-hybrid, gene18079-v1.0-hybrid, gene18513-v1.0-hybrid, gene18772-v1.0-hybrid, gene18872-v1.0-hybrid, gene18917-v1.0-hybrid, gene19064-v1.0-hybrid, gene19073-v1.0-hybrid, gene19074-v1.0-hybrid, gene19154-v1.0-hybrid, gene19323-v1.0-hybrid, gene19324-v1.0-hybrid, gene19399-v1.0-hybrid, gene19430-v1.0-hybrid,
gene19442-v1.0-hybrid, gene19454-v1.0-hybrid, gene19566-v1.0-hybrid, gene19604-v1.0-hybrid, gene19701-v1.0-hybrid, gene19722-v1.0-hybrid, gene19739-v1.0-hybrid, gene19755-v1.0-hybrid, gene19777-v1.0-hybrid, gene19787-v1.0-hybrid, gene19985-v1.0-hybrid, gene20092-v1.0-hybrid, gene20113-v1.0-hybrid, gene20223-v1.0-hybrid, gene20234-v1.0-hybrid, gene20242-v1.0-hybrid, gene20243-v1.0-hybrid, gene20255-v1.0-hybrid, gene20367-v1.0-hybrid, gene20424-v1.0-hybrid, gene20505-v1.0-hybrid, gene20640-v1.0-hybrid, gene20645-v1.0-hybrid, gene21272-v1.0-hybrid, gene21274-v1.0-hybrid,
gene21288-v1.0-hybrid, gene21362-v1.0-hybrid, gene21381-v1.0-hybrid, gene21382-v1.0-hybrid, gene21423-v1.0-hybrid, gene21487-v1.0-hybrid, gene21609-v1.0-hybrid, gene21633-v1.0-hybrid, gene21640-v1.0-hybrid, gene21701-v1.0-hybrid, gene21708-v1.0-hybrid, gene21771-v1.0-hybrid, gene21864-v1.0-hybrid, gene21872-v1.0-hybrid, gene22077-v1.0-hybrid, gene22097-v1.0-hybrid, gene22242-v1.0-hybrid, gene22276-v1.0-hybrid, gene22373-v1.0-hybrid, gene22407-v1.0-hybrid, gene22409-v1.0-hybrid, gene22559-v1.0-hybrid, gene22616-v1.0-hybrid, gene22694-v1.0-hybrid, gene22695-v1.0-hybrid,
gene22826-v1.0-hybrid, gene22950-v1.0-hybrid, gene22966-v1.0-hybrid, gene23042-v1.0-hybrid, gene23160-v1.0-hybrid, gene23171-v1.0-hybrid, gene23187-v1.0-hybrid, gene23279-v1.0-hybrid, gene23531-v1.0-hybrid, gene23532-v1.0-hybrid, gene23662-v1.0-hybrid, gene23712-v1.0-hybrid, gene23743-v1.0-hybrid, gene23794-v1.0-hybrid, gene23822-v1.0-hybrid, gene23844-v1.0-hybrid, gene23883-v1.0-hybrid, gene23938-v1.0-hybrid, gene23986-v1.0-hybrid, gene24047-v1.0-hybrid, gene24118-v1.0-hybrid, gene24134-v1.0-hybrid, gene24145-v1.0-hybrid, gene24169-v1.0-hybrid, gene24173-v1.0-hybrid,
gene24185-v1.0-hybrid, gene24238-v1.0-hybrid, gene24300-v1.0-hybrid, gene24326-v1.0-hybrid, gene24363-v1.0-hybrid, gene24465-v1.0-hybrid, gene24645-v1.0-hybrid, gene24688-v1.0-hybrid, gene24893-v1.0-hybrid, gene25030-v1.0-hybrid, gene25191-v1.0-hybrid, gene25507-v1.0-hybrid, gene25578-v1.0-hybrid, gene25610-v1.0-hybrid, gene25615-v1.0-hybrid, gene25670-v1.0-hybrid, gene25706-v1.0-hybrid, gene25746-v1.0-hybrid, gene25747-v1.0-hybrid, gene25758-v1.0-hybrid, gene25794-v1.0-hybrid, gene26007-v1.0-hybrid, gene26067-v1.0-hybrid, gene26242-v1.0-hybrid, gene26248-v1.0-hybrid,
gene26424-v1.0-hybrid, gene26450-v1.0-hybrid, gene26583-v1.0-hybrid, gene26586-v1.0-hybrid, gene26608-v1.0-hybrid, gene26612-v1.0-hybrid, gene26659-v1.0-hybrid, gene26671-v1.0-hybrid, gene26769-v1.0-hybrid, gene26787-v1.0-hybrid, gene26835-v1.0-hybrid, gene26868-v1.0-hybrid, gene26910-v1.0-hybrid, gene26998-v1.0-hybrid, gene27183-v1.0-hybrid, gene27284-v1.0-hybrid, gene27342-v1.0-hybrid, gene27346-v1.0-hybrid, gene27512-v1.0-hybrid, gene27616-v1.0-hybrid, gene27654-v1.0-hybrid, gene28027-v1.0-hybrid, gene28179-v1.0-hybrid, gene28285-v1.0-hybrid, gene28345-v1.0-hybrid,
gene28353-v1.0-hybrid, gene28429-v1.0-hybrid, gene28443-v1.0-hybrid, gene28498-v1.0-hybrid, gene28604-v1.0-hybrid, gene28772-v1.0-hybrid, gene28798-v1.0-hybrid, gene28800-v1.0-hybrid, gene28848-v1.0-hybrid, gene28980-v1.0-hybrid, gene29007-v1.0-hybrid, gene29015-v1.0-hybrid, gene29036-v1.0-hybrid, gene29094-v1.0-hybrid, gene29310-v1.0-hybrid, gene29528-v1.0-hybrid, gene29538-v1.0-hybrid, gene29552-v1.0-hybrid, gene29590-v1.0-hybrid, gene29610-v1.0-hybrid, gene29613-v1.0-hybrid, gene29637-v1.0-hybrid, gene29647-v1.0-hybrid, gene29657-v1.0-hybrid, gene29750-v1.0-hybrid,
gene29761-v1.0-hybrid, gene29861-v1.0-hybrid, gene29931-v1.0-hybrid, gene29980-v1.0-hybrid, gene30403-v1.0-hybrid, gene30477-v1.0-hybrid, gene30558-v1.0-hybrid, gene30588-v1.0-hybrid, gene30609-v1.0-hybrid, gene30692-v1.0-hybrid, gene30848-v1.0-hybrid, gene30971-v1.0-hybrid, gene31068-v1.0-hybrid, gene31156-v1.0-hybrid, gene31176-v1.0-hybrid, gene31181-v1.0-hybrid, gene31253-v1.0-hybrid, gene31285-v1.0-hybrid, gene31336-v1.0-hybrid, gene31369-v1.0-hybrid, gene31461-v1.0-hybrid, gene31465-v1.0-hybrid, gene31579-v1.0-hybrid, gene31652-v1.0-hybrid, gene31701-v1.0-hybrid,
gene31703-v1.0-hybrid, gene31759-v1.0-hybrid, gene31796-v1.0-hybrid, gene31927-v1.0-hybrid, gene31928-v1.0-hybrid, gene31950-v1.0-hybrid, gene31961-v1.0-hybrid, gene31963-v1.0-hybrid, gene32028-v1.0-hybrid, gene32147-v1.0-hybrid, gene32272-v1.0-hybrid, gene32322-v1.0-hybrid, gene32382-v1.0-hybrid, gene32417-v1.0-hybrid, gene32449-v1.0-hybrid, gene32487-v1.0-hybrid, gene32503-v1.0-hybrid, gene32551-v1.0-hybrid, gene32648-v1.0-hybrid, gene33418-v1.0-hybrid, gene33833-v1.0-hybrid, gene33842-v1.0-hybrid, gene33887-v1.0-hybrid, gene33938-v1.0-hybrid, gene33951-v1.0-hybrid,
gene33981-v1.0-hybrid, gene33995-v1.0-hybrid, gene34007-v1.0-hybrid, gene34012-v1.0-hybrid, gene34061-v1.0-hybrid, gene34154-v1.0-hybrid, gene34157-v1.0-hybrid, gene34210-v1.0-hybrid, gene34236-v1.0-hybrid, gene34246-v1.0-hybrid, gene34309-v1.0-hybrid, gene34333-v1.0-hybrid, gene34349-v1.0-hybrid, gene34488-v1.0-hybrid, gene34610-v1.0-hybrid, gene34611-v1.0-hybrid, gene34614-v1.0-hybrid, gene34626-v1.0-hybrid, gene34638-v1.0-hybrid, gene34716-v1.0-hybrid, gene34732-v1.0-hybrid, gene34739-v1.0-hybrid, gene34766-v1.0-hybrid, gene34770-v1.0-hybrid, gene34792-v1.0-hybrid,
gene34881-v1.0-hybrid, gene34918-v1.0-hybrid, gene34936-v1.0-hybrid, gene34968-v1.0-hybrid, gene35060-v1.0-hybrid, gene35098-v1.0-hybrid, gene35113-v1.0-hybrid, gene35216-v1.0-hybrid
